Organism: Rouxiella chamberiensis DSM 28324, genome GCF_026967475.1 (Gammaproteobacteria); 8 of 12 orthologous groups of one pathway present.

- RlmE, 23S rRNA U2552 (ribose-2'-O)-methylase RlmE/FtsJ (COG0293; EC 2.1.1.166): O1V66_RS19585 (WP_045049012.1, 209 aa)
- RlmH, 23S rRNA pseudoU1915 N3-methylase RlmH (COG1576; EC 2.1.1.177): O1V66_RS12430 (WP_045046150.1, 156 aa)
- RlmK, 23S rRNA G2069 N7-methylase RlmK or C1962 C5-methylase RlmI (COG1092; EC 2.1.1.264): O1V66_RS10950 (WP_045046404.1, 397 aa), O1V66_RS11045 (WP_045046386.1, 706 aa)
- RlmL, 23S rRNA G2445 N2-methylase RlmL (COG0116; EC 2.1.1.173): O1V66_RS11045 (WP_045046386.1, 706 aa)
- RlmM, 23S rRNA C2498 (ribose-2'-O)-methylase RlmM (COG2933; EC 2.1.1.186): O1V66_RS21465 (WP_045049472.1, 368 aa)
- RlmN, 23S rRNA A2503 and tRNA A37 adenine C2-methylase RlmN (COG0820; EC 2.1.1.192): O1V66_RS00690 (WP_269128029.1, 385 aa)
- RlhA, 23S rRNA C2501 and tRNA U34 5'-hydroxylation protein RlhA/YrrN/YrrO (COG0826): O1V66_RS00835 (WP_045049414.1, 457 aa), O1V66_RS19695 (WP_045049031.1, 292 aa), O1V66_RS19700 (WP_045049032.1, 331 aa)
- RluA, 23S rRNA- or tRNA-specific pseudouridine synthase RluA (COG0564; EC 5.4.99.28;EC 5.4.99.29): O1V66_RS02955 (WP_045047235.1, 232 aa), O1V66_RS10535 (WP_045046466.1, 318 aa), O1V66_RS13755 (WP_045048592.1, 325 aa), O1V66_RS14525 (WP_045048466.1, 228 aa), O1V66_RS21500 (WP_045049465.1, 257 aa)
Not found in this genome: RlmF (COG3129), RlmJ (COG2961), MrnC (COG1939), YhaM (COG3481)

Pathway or system: 23S rRNA modification.
